L-homocysteine biosynthesis in Actinomadura rubrisoli

Class: Amino-acid biosynthesis. Proteins placed by automatic annotation (unreviewed entries).

Sub-pathway: L-homocysteine from S-adenosyl-L-homocysteine
Step 1 of 1: adenosylhomocysteinase (EC 3.13.2.1). Genes: ahcY (E1298_34920, A0A4R5AII6), ahcY (E1298_34915, A0A4V2YT88)
  S-adenosyl-L-homocysteine + H2O = L-homocysteine + adenosine [RHEA:21708]
